# Flagellar assembly - Sediminicola sp. YIK13
KEGG pathway syi02040
Organism: Sediminicola sp. YIK13 (Prokaryotes > Bacteria > Bacteroidota > Sediminicola)
Projected from a reference pathway through KEGG orthologs, so not all of it need apply to this organism.
Class: Cellular Processes > Cell motility

[Genes]
SB49_08065: membrane protein [K02557]
SB49_03555: membrane protein [K02557]
SB49_04155: cell envelope biogenesis protein OmpA [K02557]
SB49_04305: RNA polymerase sigma factor rpoD [K03086]
SB49_00335: RNA polymerase sigma factor rpoD [K03086]
SB49_14525: RNA polymerase sigma54 factor [K03092]
